Type V secretion system in Aquisphaera giovannonii OJF2

Genome GCF_008087625.1 (Planctomycetota); 1 of 4 orthologous groups present.

- TamB, Autotransporter translocation and assembly protein TamB (COG2911): OJF2_RS33670 (WP_148597746.1, 1186 aa), OJF2_RS34525 (WP_148597892.1, 1088 aa)
Not found in this genome: FhaC (COG2831), Hia (COG5295), EstA (COG5571)
